One subsystem of EMBL GEMs Comamonas serinivorans DSM 26136, a genome-scale metabolic model of Comamonas serinivorans DSM 26136: 6 reactions and 9 genes.
The model file names no subsystems; reactions are grouped by the subsystem or pathway that their identifiers have in BiGG, VMH, KEGG or MetaCyc, so a group may be only a fragment of its pathway.

1. Glutaminase, EC 6.3.5.5
   L-Glutamine + H2O → L-Glutamate + Ammonium  (periplasm)
   Genes: WP_087279703.1

2. Glutamine synthetase, EC 6.3.1.2
   ATP + L-Glutamate + Ammonium → ADP + L-Glutamine + H+ + Phosphate  (cytosol)
   Genes: WP_087277993.1

3. Glutaminase, EC 6.3.5.5
   L-Glutamine + H2O → L-Glutamate + Ammonium  (cytosol)
   Genes: WP_087278002.1 or WP_087279703.1 or WP_087280346.1 or WP_087284574.1

4. Glutamate dehydrogenase  NAD, EC 1.4.1.4
   L-Glutamate + H2O + Nicotinamide adenine dinucleotide → 2-Oxoglutarate + H+ + Nicotinamide adenine dinucleotide - reduced + Ammonium  (cytosol)
   Genes: WP_087275841.1 or WP_087284530.1

5. Glutamate dehydrogenase (NADP), EC 1.4.1.4
   L-Glutamate + H2O + Nicotinamide adenine dinucleotide phosphate ⇌ 2-Oxoglutarate + H+ + Nicotinamide adenine dinucleotide phosphate - reduced + Ammonium  (cytosol)
   Genes: WP_087275841.1 or WP_087284530.1

6. Glutamate synthase (NADPH), EC 1.4.1.13
   2-Oxoglutarate + L-Glutamine + H+ + Nicotinamide adenine dinucleotide phosphate - reduced → 2 L-Glutamate + Nicotinamide adenine dinucleotide phosphate  (cytosol)
   Genes: WP_087277366.1 and WP_087277369.1

Subsystem: Glutamate metabolism